Organism: Oryza alta
Source: MapMan bin assignment (PLAZA 5.0)

Cyclin-dependent regulation (145):
GWHGAZTO022865, GWHGAZTO069757, GWHGAZTO062039, GWHGAZTO059355, GWHGAZTO095924, GWHGAZTO067294, GWHGAZTO001043, GWHGAZTO015647, GWHGAZTO065424, GWHGAZTO076473, GWHGAZTO095640, GWHGAZTO016372, GWHGAZTO015621, GWHGAZTO020939, GWHGAZTO062111, GWHGAZTO086571, GWHGAZTO006416, GWHGAZTO030733, GWHGAZTO040456, GWHGAZTO064755, GWHGAZTO009846, GWHGAZTO016791, GWHGAZTO013436, GWHGAZTO049329, GWHGAZTO083525,
GWHGAZTO054493, GWHGAZTO062254, GWHGAZTO012721, GWHGAZTO034624, GWHGAZTO051143, GWHGAZTO049297, GWHGAZTO031597, GWHGAZTO052181, GWHGAZTO037499, GWHGAZTO000398, GWHGAZTO033449, GWHGAZTO072550, GWHGAZTO039937, GWHGAZTO016437, GWHGAZTO080469, GWHGAZTO048803, GWHGAZTO044513, GWHGAZTO051781, GWHGAZTO018239, GWHGAZTO075409, GWHGAZTO034697, GWHGAZTO045608, GWHGAZTO005557, GWHGAZTO061943, GWHGAZTO037729,
GWHGAZTO021715, GWHGAZTO077259, GWHGAZTO068199, GWHGAZTO067022, GWHGAZTO019819, GWHGAZTO062720, GWHGAZTO022118, GWHGAZTO016420, GWHGAZTO024413, GWHGAZTO097607, GWHGAZTO067476, GWHGAZTO068139, GWHGAZTO000165, GWHGAZTO071010, GWHGAZTO068216, GWHGAZTO058229, GWHGAZTO040075, GWHGAZTO015174, GWHGAZTO092592, GWHGAZTO025420, GWHGAZTO098557, GWHGAZTO066890, GWHGAZTO013232, GWHGAZTO072520, GWHGAZTO057893,
GWHGAZTO098184, GWHGAZTO096503, GWHGAZTO045083, GWHGAZTO073300, GWHGAZTO049910, GWHGAZTO048527, GWHGAZTO022028, GWHGAZTO001273, GWHGAZTO074400, GWHGAZTO083558, GWHGAZTO080389, GWHGAZTO095105, GWHGAZTO090902, GWHGAZTO013231, GWHGAZTO019383, GWHGAZTO086386, GWHGAZTO086349, GWHGAZTO000485, GWHGAZTO009645, GWHGAZTO001412, GWHGAZTO071480, GWHGAZTO020909, GWHGAZTO030804, GWHGAZTO061308, GWHGAZTO035524,
GWHGAZTO015059, GWHGAZTO095947, GWHGAZTO092719, GWHGAZTO022662, GWHGAZTO002709, GWHGAZTO007025, GWHGAZTO088713, GWHGAZTO074515, GWHGAZTO022997, GWHGAZTO098243, GWHGAZTO051834, GWHGAZTO087599, GWHGAZTO010012, GWHGAZTO055130, GWHGAZTO095104, GWHGAZTO015535, GWHGAZTO067513, GWHGAZTO068530, GWHGAZTO038921, GWHGAZTO008957, GWHGAZTO079878, GWHGAZTO005928, GWHGAZTO026581, GWHGAZTO052137, GWHGAZTO084435,
GWHGAZTO068102, GWHGAZTO034651, GWHGAZTO000397, GWHGAZTO027380, GWHGAZTO080586, GWHGAZTO000061, GWHGAZTO018231, GWHGAZTO049004, GWHGAZTO075463, GWHGAZTO030188, GWHGAZTO022030, GWHGAZTO065226, GWHGAZTO098595, GWHGAZTO025495, GWHGAZTO010213, GWHGAZTO016346, GWHGAZTO083601, GWHGAZTO058753, GWHGAZTO089314, GWHGAZTO068101

Regulation (44):
GWHGAZTO005185, GWHGAZTO029485, GWHGAZTO003615, GWHGAZTO064314, GWHGAZTO067609, GWHGAZTO013784, GWHGAZTO056727, GWHGAZTO075566, GWHGAZTO096132, GWHGAZTO020693, GWHGAZTO087620, GWHGAZTO077780, GWHGAZTO040810, GWHGAZTO000530, GWHGAZTO049538, GWHGAZTO057522, GWHGAZTO022165, GWHGAZTO018887, GWHGAZTO016463, GWHGAZTO008723, GWHGAZTO004389, GWHGAZTO037801, GWHGAZTO072323, GWHGAZTO027804, GWHGAZTO068182,
GWHGAZTO048244, GWHGAZTO094819, GWHGAZTO015756, GWHGAZTO055983, GWHGAZTO099014, GWHGAZTO025625, GWHGAZTO052600, GWHGAZTO065702, GWHGAZTO079185, GWHGAZTO077679, GWHGAZTO025670, GWHGAZTO012268, GWHGAZTO086630, GWHGAZTO038934, GWHGAZTO027883, GWHGAZTO061072, GWHGAZTO053654, GWHGAZTO070496, GWHGAZTO075621

MapMan bin: Cell cycle organisation > cell cycle control
Identifier: 13.1
Parent bin: Cell cycle organisation
Child terms with annotated genes: Cell cycle organisation > cell cycle control > cyclin-dependent regulation (145); Cell cycle organisation > cell cycle control > regulation (44)
